Folate metabolism in Olegusella massiliensis DSM 101849
Subsystem of AGORA2 Olegusella massiliensis DSM 101849, a genome-scale metabolic model of Olegusella massiliensis DSM 101849, version 2.01. It holds 20 reactions and 13 genes.
Reactions are grouped by the subsystem they have in other AGORA2 strains.

1. dihydropteroate synthase (DHPS), EC 2.5.1.15
   2-Amino-4-hydroxy-6-hydroxymethyl-7,8-dihydropteridine + 4-Aminobenzoate -> Dihydropteroate + H2O  (cytoplasm)
   Genes: BN4314_RS05705 or BN4314_RS04675 or BN4314_RS04675

2. dihydrofolate synthase (DHFS), EC 6.3.2.12
   ATP + Dihydropteroate + L-glutamate -> ADP + 7,8-Dihydrofolate + H+ + phosphate  (cytoplasm)
   Genes: BN4314_RS07125 and BN4314_RS07125

3. dihydrofolate reductase (DHFOR2), EC 1.5.1.3
   7,8-Dihydrofolate + NADP+ <-> Folate + NADPH  (cytoplasm)
   Genes: BN4314_RS07165

4. Dihydrofolate Reductase (DHFR), EC 1.5.1.3
   7,8-Dihydrofolate + H+ + NADPH <-> NADP+ + 5,6,7,8-Tetrahydrofolate  (cytoplasm)
   Genes: BN4314_RS07165

5. TetrahydrofolateL-glutamate gamma-ligase (ADP-forming) (FPGS_tm), EC 6.3.2.17
   ATP + L-glutamate + 5,6,7,8-Tetrahydrofolate -> ADP + H+ + phosphate + Tetrahydrofolyl-[Glu](2)  (cytoplasm)
   Genes: BN4314_RS07125

6. Formate-Tetrahydrofolate Ligase (FTHFL), EC 6.3.2.17
   ATP + Formate + 5,6,7,8-Tetrahydrofolate -> 10-Formyltetrahydrofolate + ADP + phosphate  (cytoplasm)
   Genes: BN4314_RS07105

7. Folylpolyglutamate Synthetase (10Fthf) (FPGS7), EC 6.3.2.17
   10-Formyltetrahydrofolate + ATP + 4 L-glutamate -> 10-formyltetrahydrofolate-[Glu](5) + ADP + 3 H2O + H+ + phosphate  (cytoplasm)
   Genes: BN4314_RS07125 and BN4314_RS07125

8. Methenyltetrahydrofolate Cyclohydrolase (MTHFC), EC 3.5.4.9
   H2O + 5,10-Methenyltetrahydrofolate <-> 10-Formyltetrahydrofolate + H+  (cytoplasm)
   Genes: BN4314_RS07115

9. rxn03005 (THFHL)
   N2-Formyl-N1-(5-phospho-D-ribosyl)glycinamide + 2 H+ + 5,6,7,8-Tetrahydrofolate <-> N1-(5-Phospho-D-ribosyl)glycinamide + H2O + 5,10-Methenyltetrahydrofolate  (cytoplasm)
   Genes: BN4314_RS04220

10. aminomethyltransferase (FOMETR)
   5-formyltetrahydrofolate(2-) + H+ <-> H2O + 5,10-Methenyltetrahydrofolate  (cytoplasm)
   Genes: BN4314_RS04720

11. Formiminotetrahydrofolate Cyclodeaminase (Ec 4.3.1.4) (FORTHFC), EC 3.2.1.18
   5-Formiminotetrahydrofolate + 2 H+ <-> 5,10-Methenyltetrahydrofolate + Ammonium  (cytoplasm)
   Genes: BN4314_RS07110

12. Methylenetetrahydrofolate Dehydrogenase (NADP) (MTHFD), EC 1.5.1.5
   5,10-Methylenetetrahydrofolate + NADP+ <-> 5,10-Methenyltetrahydrofolate + NADPH  (cytoplasm)
   Genes: BN4314_RS07115

13. 5-Formethyltetrahydrofolate Cyclo-Ligase (FTHFCL), EC 6.3.3.2
   5-formyltetrahydrofolate(2-) + ATP -> ADP + 5,10-Methenyltetrahydrofolate + phosphate  (cytoplasm)
   Genes: BN4314_RS07095 or BN4314_RS07345

14. 2-amino-4-hydroxy-6-hydroxymethyldihydropteridine diphosphokinase (HPPK), EC 2.7.6.3
   2-Amino-4-hydroxy-6-hydroxymethyl-7,8-dihydropteridine + ATP -> 2-Amino-4-hydroxy-6-hydroxymethyl-7,8-dihydropteridine diphosphate + AMP + H+  (cytoplasm)
   Genes: BN4314_RS04675

15. dihydropteroate synthase (FOLD3), EC 2.5.1.15
   2-Amino-4-hydroxy-6-hydroxymethyl-7,8-dihydropteridine diphosphate + 4-Aminobenzoate -> Dihydropteroate + Diphosphate  (cytoplasm)
   Genes: BN4314_RS04675 or BN4314_RS05705 or BN4314_RS04675

16. GTP 7, 8-8, 9-Dihydrolase (r0120), EC 3.5.4.16
   GTP + H2O -> Formamidopyrimidine nucleoside triphosphate  (cytoplasm)
   Genes: BN4314_RS07120

17. Formamidopyrimidine Nucleoside Triphosphate 7, 8-8, 9-Dihydrolase (r0775), EC 3.5.4.16
   Formamidopyrimidine nucleoside triphosphate + H2O -> 2,5-Diaminopyrimidine nucleoside triphosphate + Formate + H+  (cytoplasm)
   Genes: BN4314_RS07120

18. GTP 7, 8-8, 9-Dihydrolase (r0777), EC 3.5.4.16
   2,5-Diaminopyrimidine nucleoside triphosphate -> 2,5-Diamino-6-(5-triphosphoryl-3,4-trihydroxy-2-oxopentyl)- amino-4-oxopyrimidine  (cytoplasm)
   Genes: BN4314_RS07120 or BN4314_RS04500

19. 2-Amino-4-Hydroxy-6- (Erythro-1, 2, 3-Trihydroxypropyl) Dihydropteridine Triphosphate 7, 8-8, 9-Dihydrolase (r0708), EC 3.5.4.16
   7,8-dihydroneopterin 3-triphosphate(4-) + H2O -> 2,5-Diamino-6-(5-triphosphoryl-3,4-trihydroxy-2-oxopentyl)- amino-4-oxopyrimidine  (cytoplasm)
   Genes: BN4314_RS07120

20. 5-Methyltetrahydrofolate:NAD+ Oxidoreductase / Ec:1.5.1.20 (r0792)
   5-Methyltetrahydrofolate + NAD+ <-> 2 H+ + 5,10-Methylenetetrahydrofolate + NADH  (cytoplasm)